Organism: Brassica rapa
Source: MapMan bin assignment (PLAZA 5.0)

Genes assigned to this bin (6):
BraA03t09384Z, BraA03t10986Z, BraA03t12261Z, BraA04t17852Z, BraA08t34428Z, BraA09t39169Z

MapMan bin: Cytoskeleton organisation > microfilament network > myosin microfilament-based motor protein activities > myosin adaptor protein (MadA)
Identifier: 20.2.4.4
Parent bin: Cytoskeleton organisation > microfilament network > myosin microfilament-based motor protein activities
